One subsystem of KBase model GCF_000219175.1, a genome-scale metabolic model of Candidatus Moranella endobia PCIT: 7 reactions and 4 genes.
The model file names no subsystems; reactions are grouped by the subsystem or pathway that their identifiers have in BiGG, VMH, KEGG or MetaCyc, so a group may be only a fragment of its pathway.

1. Sedoheptulose-7-phosphate:D-glyceraldehyde-3-phosphate glycolaldehyde transferase, EC 2.2.1.1
   Glyceraldehyde3-phosphate + Sedoheptulose7-phosphate <-> ribose-5-phosphate + D-Xylulose5-phosphate  (cytosol)
   Genes: MEPCIT_RS01425

2. ATP:D-ribose-5-phosphate diphosphotransferase, EC 2.7.6.1
   ATP + ribose-5-phosphate <-> AMP + H+ + PRPP  (cytosol)
   Genes: MEPCIT_RS01280

3. ATP:D-ribose 5-phosphotransferase, EC 2.7.1.15
   ADP + H+ + ribose-5-phosphate -> ATP + D-Ribose  (cytosol)

4. D-Ribulose-5-phosphate 3-epimerase, EC 5.1.3.1
   D-Xylulose5-phosphate -> D-Ribulose5-phosphate  (cytosol)

5. D-ribose-5-phosphate aldose-ketose-isomerase, EC 5.3.1.6
   D-Ribulose5-phosphate -> ribose-5-phosphate  (cytosol)

6. beta-D-Glucose-6-phosphate:NADP+ 1-oxoreductase, EC 1.1.1.49
   NADP + beta-D-Glucose 6-phosphate <-> NADPH + H+ + 6-phospho-D-glucono-1-5-lactone  (cytosol)
   Genes: MEPCIT_RS00660

7. 6-Phospho-D-glucono-1,5-lactone lactonohydrolase, EC 3.1.1.31
   H2O + 6-phospho-D-glucono-1-5-lactone -> H+ + 6-Phospho-D-gluconate  (cytosol)
   Genes: MEPCIT_RS00530

Genes: MEPCIT_RS00530, MEPCIT_RS01280, MEPCIT_RS01425, MEPCIT_RS00660

Subsystem: Pentose phosphate pathway